Pathway: Lysine biosynthesis - Shewanella halotolerans
KEGG pathway shao00300
Organism: Shewanella halotolerans (Prokaryotes > Bacteria > other Gammaproteobacteria > Shewanella)
The steps and any description are KEGG's general ones. This genome's genes are matched to them by orthology.
Only part of this genome's gene assignments is listed here.
Class: Metabolism > Amino acid metabolism

Lysine biosynthesis, succinyl-DAP pathway, aspartate => lysine (module M00016, complete in this genome):
1. L-Aspartate => 4-Phospho-L-aspartate. ATP + L-Aspartate <=> ADP + 4-Phospho-L-aspartate (R00480, EC 2.7.2.4). Catalysed by aspartate kinase: lysC (K0H81_16175); bifunctional aspartokinase / homoserine dehydrogenase 1: thrA (K0H81_14720); bifunctional aspartokinase / homoserine dehydrogenase 2: K0H81_02695.
2. 4-Phospho-L-aspartate => L-Aspartate 4-semialdehyde. L-Aspartate 4-semialdehyde + Orthophosphate + NADP+ <=> 4-Phospho-L-aspartate + NADPH + H+ (R02291, EC 1.2.1.11). Catalysed by aspartate-semialdehyde dehydrogenase: K0H81_08145.
3. L-Aspartate 4-semialdehyde => (2S,4S)-4-Hydroxy-2,3,4,5-tetrahydrodipicolinate. L-Aspartate 4-semialdehyde + Pyruvate <=> (2S,4S)-4-Hydroxy-2,3,4,5-tetrahydrodipicolinate + H2O (R10147, EC 4.3.3.7). Catalysed by 4-hydroxy-tetrahydrodipicolinate synthase: dapA (K0H81_10510).
4. (2S,4S)-4-Hydroxy-2,3,4,5-tetrahydrodipicolinate => 2,3,4,5-Tetrahydrodipicolinate. 2,3,4,5-Tetrahydrodipicolinate + NAD+ + H2O <=> (2S,4S)-4-Hydroxy-2,3,4,5-tetrahydrodipicolinate + NADH + H+ (R04198, EC 1.17.1.8). Catalysed by 4-hydroxy-tetrahydrodipicolinate reductase: dapB (K0H81_05425). Alternatively: 2,3,4,5-Tetrahydrodipicolinate + NADP+ + H2O <=> (2S,4S)-4-Hydroxy-2,3,4,5-tetrahydrodipicolinate + NADPH + H+ (R04199, EC 1.17.1.8). Catalysed by 4-hydroxy-tetrahydrodipicolinate reductase: dapB.
5. 2,3,4,5-Tetrahydrodipicolinate => N-Succinyl-2-L-amino-6-oxoheptanedioate. Succinyl-CoA + 2,3,4,5-Tetrahydrodipicolinate + H2O <=> CoA + N-Succinyl-2-L-amino-6-oxoheptanedioate (R04365, EC 2.3.1.117). Catalysed by 2,3,4,5-tetrahydropyridine-2,6-dicarboxylate N-succinyltransferase: dapD (K0H81_06435).
6. N-Succinyl-2-L-amino-6-oxoheptanedioate <=> N-Succinyl-LL-2,6-diaminoheptanedioate. N-Succinyl-LL-2,6-diaminoheptanedioate + 2-Oxoglutarate <=> N-Succinyl-2-L-amino-6-oxoheptanedioate + L-Glutamate (R04475, EC 2.6.1.17). Catalysed by acetylornithine/N-succinyldiaminopimelate aminotransferase: K0H81_03015.
7. N-Succinyl-LL-2,6-diaminoheptanedioate => LL-2,6-Diaminoheptanedioate. N-Succinyl-LL-2,6-diaminoheptanedioate + H2O <=> Succinate + LL-2,6-Diaminoheptanedioate (R02734, EC 3.5.1.18). Catalysed by succinyl-diaminopimelate desuccinylase: dapE (K0H81_05675), dapE (K0H81_10445).
8. LL-2,6-Diaminoheptanedioate <=> meso-2,6-Diaminoheptanedioate (R02735, EC 5.1.1.7). Catalysed by diaminopimelate epimerase: dapF (K0H81_01690).
9. meso-2,6-Diaminoheptanedioate => L-Lysine. meso-2,6-Diaminoheptanedioate <=> L-Lysine + CO2 (R00451, EC 4.1.1.20). Catalysed by diaminopimelate decarboxylase: lysA (K0H81_01685).

Further reactions:
- meso-2,6-Diaminoheptanedioate => UDP-N-acetylmuramoyl-L-alanyl-gamma-D-glutamyl-meso-2,6-diaminopimelate. ATP + UDP-N-acetylmuramoyl-L-alanyl-D-glutamate + meso-2,6-Diaminoheptanedioate <=> ADP + Orthophosphate + UDP-N-acetylmuramoyl-L-alanyl-gamma-D-glutamyl-meso-2,6-diaminopimelate (R02788, EC 6.3.2.13). Catalysed by UDP-N-acetylmuramoyl-L-alanyl-D-glutamate--2,6-diaminopimelate ligase: murE (K0H81_18035).
- UDP-N-acetylmuramoyl-L-alanyl-gamma-D-glutamyl-meso-2,6-diaminopimelate => UDP-N-acetylmuramoyl-L-alanyl-D-glutamyl-6-carboxy-L-lysyl-D-alanyl-D-alanine. ATP + UDP-N-acetylmuramoyl-L-alanyl-gamma-D-glutamyl-meso-2,6-diaminopimelate + D-Alanyl-D-alanine <=> ADP + Orthophosphate + UDP-N-acetylmuramoyl-L-alanyl-D-glutamyl-6-carboxy-L-lysyl-D-alanyl-D-alanine (R04617, EC 6.3.2.10). Catalysed by UDP-N-acetylmuramoyl-tripeptide--D-alanyl-D-alanine ligase: murF (K0H81_18030).
- L-Homoserine <=> L-Aspartate 4-semialdehyde. L-Homoserine + NAD+ <=> L-Aspartate 4-semialdehyde + NADH + H+ (R01773, EC 1.1.1.3). Catalysed by bifunctional aspartokinase / homoserine dehydrogenase 1: thrA; bifunctional aspartokinase / homoserine dehydrogenase 2: K0H81_02695.
- L-Homoserine <=> L-Aspartate 4-semialdehyde. L-Homoserine + NADP+ <=> L-Aspartate 4-semialdehyde + NADPH + H+ (R01775, EC 1.1.1.3). Catalysed by bifunctional aspartokinase / homoserine dehydrogenase 1: thrA; bifunctional aspartokinase / homoserine dehydrogenase 2: K0H81_02695.

Modules complete in this genome:
- Lysine biosynthesis, succinyl-DAP pathway, aspartate => lysine (M00016)
